Organism: Lachancea meyersii CBS 8951. Proteins placed by automatic annotation (unreviewed entries).

Member: tetrahydrofolate synthase (EC 6.3.2.17). Genes: LAME_0F12552G (A0A1G4JWV1)
  (6S)-5,6,7,8-tetrahydrofolyl-(gamma-L-Glu)(n) + L-glutamate + ATP = (6S)-5,6,7,8-tetrahydrofolyl-(gamma-L-Glu)(n+1) + ADP + phosphate + H(+) [RHEA:10580]
Member: dihydrofolate synthase (EC 6.3.2.12). Genes: LAME_0G17392G (A0A1G4KBE9)
  7,8-dihydropteroate + L-glutamate + ATP = 7,8-dihydrofolate + ADP + phosphate + H(+) [RHEA:23584]

Pathway: tetrahydrofolylpolyglutamate biosynthesis (cofactor biosynthesis) in Lachancea meyersii CBS 8951.
